Amino sugar and nucleotide sugar metabolism - Candidatus Megaera endosymbiont of Mesostigma viride
KEGG pathway menm00520
Organism: Candidatus Megaera endosymbiont of Mesostigma viride (Prokaryotes > Bacteria > Alphaproteobacteria > Megaera)
The steps and any description are KEGG's general ones. This genome's genes are matched to them by orthology.
Class: Metabolism > Glycan biosynthesis and metabolism

UDP-MurNAc biosynthesis, Fru-6P => UDP-MurNAc (module M00995, complete in this genome)
Step 1: D-Fructose 6-phosphate => D-Glucosamine 6-phosphate. L-Glutamine + D-Fructose 6-phosphate <=> L-Glutamate + D-Glucosamine 6-phosphate (R00768, EC 2.6.1.16). Catalysed by glutamine---fructose-6-phosphate transaminase (isomerizing): glmS (LF888_04435).
Step 2: D-Glucosamine 6-phosphate <=> alpha-D-Glucosamine 1-phosphate. alpha-D-Glucosamine 1-phosphate <=> D-Glucosamine 6-phosphate (R02060, EC 5.4.2.10). Catalysed by phosphoglucosamine mutase: glmM (LF888_04445).
Step 3: alpha-D-Glucosamine 1-phosphate => N-Acetyl-alpha-D-glucosamine 1-phosphate. Acetyl-CoA + alpha-D-Glucosamine 1-phosphate <=> CoA + N-Acetyl-alpha-D-glucosamine 1-phosphate (R05332, EC 2.3.1.157). Catalysed by bifunctional UDP-N-acetylglucosamine pyrophosphorylase / glucosamine-1-phosphate N-acetyltransferase: LF888_04440.
Step 4: N-Acetyl-alpha-D-glucosamine 1-phosphate => UDP-N-acetyl-alpha-D-glucosamine. UTP + N-Acetyl-alpha-D-glucosamine 1-phosphate <=> Diphosphate + UDP-N-acetyl-alpha-D-glucosamine (R00416, EC 2.7.7.23). Catalysed by bifunctional UDP-N-acetylglucosamine pyrophosphorylase / glucosamine-1-phosphate N-acetyltransferase: LF888_04440; UDP-N-acetylglucosamine pyrophosphorylase: LF888_05460.
Step 5: UDP-N-acetyl-alpha-D-glucosamine => UDP-N-acetyl-3-(1-carboxyvinyl)-D-glucosamine. Phosphoenolpyruvate + UDP-N-acetyl-alpha-D-glucosamine <=> UDP-N-acetyl-3-(1-carboxyvinyl)-D-glucosamine + Orthophosphate (R00660, EC 2.5.1.7). Catalysed by UDP-N-acetylglucosamine 1-carboxyvinyltransferase: murA (LF888_01275).
Step 6: UDP-N-acetyl-3-(1-carboxyvinyl)-D-glucosamine => UDP-N-acetylmuramate. UDP-N-acetylmuramate + NAD+ <=> UDP-N-acetyl-3-(1-carboxyvinyl)-D-glucosamine + NADH + H+ (R03191, EC 1.3.1.98). Catalysed by UDP-N-acetylmuramate dehydrogenase: murB (LF888_01395). Alternatively: UDP-N-acetylmuramate + NADP+ <=> UDP-N-acetyl-3-(1-carboxyvinyl)-D-glucosamine + NADPH + H+ (R03192, EC 1.3.1.98). Catalysed by UDP-N-acetylmuramate dehydrogenase: murB.

GDP-Man biosynthesis, Fru-6P => GDP-Man (module M01000, complete in this genome)
Step 1: D-Fructose 6-phosphate <=> D-Mannose 6-phosphate. D-Mannose 6-phosphate <=> D-Fructose 6-phosphate (R00772, EC 5.3.1.8). Catalysed by mannose-1-phosphate guanylyltransferase / mannose-6-phosphate isomerase: LF888_03385.
Step 2: D-Mannose 6-phosphate <=> D-Mannose 1-phosphate (R01818, EC 5.4.2.8). Catalysed by phosphomannomutase: LF888_05185.
Step 3: D-Mannose 1-phosphate <=> GDP-mannose. GTP + D-Mannose 1-phosphate <=> Diphosphate + GDP-mannose (R00885, EC 2.7.7.13). Catalysed by mannose-1-phosphate guanylyltransferase / mannose-6-phosphate isomerase: LF888_03385.

UDP-MurNAc biosynthesis, anhMurNAc => UDP-MurNAc (module M00996, partly present)
Step 1: 1,6-Anhydro-N-acetyl-beta-muramate => N-Acetylmuramic acid 6-phosphate. Reaction R12755. No gene is listed for this step.
Step 2: N-Acetylmuramic acid 6-phosphate => N-Acetylmuramate. Reaction R11785. No gene is listed for this step.
Step 3: N-Acetylmuramate => N-Acetylmuramic acid alpha-1-phosphate. N-Acetylmuramate + ATP <=> N-Acetylmuramic acid alpha-1-phosphate + ADP (R11024, EC 2.7.1.221). Catalysed by N-acetylmuramate 1-kinase: LF888_04520.
Step 4: N-Acetylmuramic acid alpha-1-phosphate => UDP-N-acetylmuramate. N-Acetylmuramic acid alpha-1-phosphate + UTP <=> UDP-N-acetylmuramate + Diphosphate (R11025, EC 2.7.7.99). Catalysed by N-acetyl-alpha-D-muramate 1-phosphate uridylyltransferase: LF888_04515.

Further reactions
  UDP-glucose => UDP-glucuronate. UDP-glucose + H2O + 2 NAD+ <=> UDP-glucuronate + 2 NADH + 2 H+ (R00286, EC 1.1.1.22). Catalysed by UDPglucose 6-dehydrogenase: LF888_03690.
  UDP-glucose <=> UDP-alpha-D-galactose (R00291, EC 5.1.3.2). Catalysed by UDP-glucose 4-epimerase: LF888_05090.
  N-Acetyl-D-glucosamine => N-Acetyl-alpha-D-glucosamine 1-phosphate. N-Acetyl-D-glucosamine + ATP <=> N-Acetyl-alpha-D-glucosamine 1-phosphate + ADP (R08968, EC 2.7.1.162, 2.7.1.-). Catalysed by N-acetylmuramate 1-kinase: LF888_04520.
  alpha-D-Glucose 6-phosphate <=> beta-D-Fructose 6-phosphate (R02740, EC 5.3.1.9). Catalysed by glucose-6-phosphate isomerase: LF888_04045.
  alpha-D-Glucose 6-phosphate <=> D-Fructose 6-phosphate (R13199, EC 5.3.1.9). Catalysed by glucose-6-phosphate isomerase: LF888_04045.

Modules complete in this genome
  UDP-GlcNAc biosynthesis, prokaryotes, Fru-6P => UDP-GlcNAc (M00909)
  UDP-MurNAc biosynthesis, Fru-6P => UDP-MurNAc (M00995)
  GDP-Man biosynthesis, Fru-6P => GDP-Man (M01000)
